MapMan bin: RNA processing > pre-mRNA splicing > U2-type-intron-specific major spliceosome > U2 small nuclear ribonucleoprotein particle (snRNP) > splicing factor 3B complex
Species: Brassica rapa
Database: MapMan bin assignment (PLAZA 5.0)
Identifier: 16.2.1.2.4
Parent bin: RNA processing > pre-mRNA splicing > U2-type-intron-specific major spliceosome > U2 small nuclear ribonucleoprotein particle (snRNP)
Child terms with annotated genes: RNA processing > pre-mRNA splicing > U2-type-intron-specific major spliceosome > U2 small nuclear ribonucleoprotein particle (snRNP) > splicing factor 3B complex > component SF3B1 (2); RNA processing > pre-mRNA splicing > U2-type-intron-specific major spliceosome > U2 small nuclear ribonucleoprotein particle (snRNP) > splicing factor 3B complex > component SF3B2 (2); RNA processing > pre-mRNA splicing > U2-type-intron-specific major spliceosome > U2 small nuclear ribonucleoprotein particle (snRNP) > splicing factor 3B complex > component SF3B3 (1); RNA processing > pre-mRNA splicing > U2-type-intron-specific major spliceosome > U2 small nuclear ribonucleoprotein particle (snRNP) > splicing factor 3B complex > component SF3B4 (2); RNA processing > pre-mRNA splicing > U2-type-intron-specific major spliceosome > U2 small nuclear ribonucleoprotein particle (snRNP) > splicing factor 3B complex > component SF3B5 (2); RNA processing > pre-mRNA splicing > U2-type-intron-specific major spliceosome > U2 small nuclear ribonucleoprotein particle (snRNP) > splicing factor 3B complex > component SF3B6 (2)

RNA processing > pre-mRNA splicing > U2-type-intron-specific major spliceosome > U2 small nuclear ribonucleoprotein particle (snRNP) > splicing factor 3B complex > component SF3B1 (2):
- BraA06t26038Z
- BraA09t36508Z

RNA processing > pre-mRNA splicing > U2-type-intron-specific major spliceosome > U2 small nuclear ribonucleoprotein particle (snRNP) > splicing factor 3B complex > component SF3B2 (2):
- BraA01t01239Z
- BraA08t33486Z

RNA processing > pre-mRNA splicing > U2-type-intron-specific major spliceosome > U2 small nuclear ribonucleoprotein particle (snRNP) > splicing factor 3B complex > component SF3B3 (1):
BraA01t04192Z

RNA processing > pre-mRNA splicing > U2-type-intron-specific major spliceosome > U2 small nuclear ribonucleoprotein particle (snRNP) > splicing factor 3B complex > component SF3B4 (2):
BraA09t36839Z, BraA07t28012Z

RNA processing > pre-mRNA splicing > U2-type-intron-specific major spliceosome > U2 small nuclear ribonucleoprotein particle (snRNP) > splicing factor 3B complex > component SF3B5 (2):
- BraA04t16461Z
- BraA07t28708Z

RNA processing > pre-mRNA splicing > U2-type-intron-specific major spliceosome > U2 small nuclear ribonucleoprotein particle (snRNP) > splicing factor 3B complex > component SF3B6 (2):
BraA03t09881Z, BraA10t44628Z
